RNA processing > pre-mRNA splicing > spliceosome assembly and disassembly > RNA helicase activities > RNA helicase (Prp2)
Actinidia chinensis, MapMan bin assignment (PLAZA 5.0)

Identifier: 16.2.7.1.5
Parent bin: RNA processing > pre-mRNA splicing > spliceosome assembly and disassembly > RNA helicase activities

Genes assigned to this bin (1):
- Actinidia35027
